A KEGG organism pathway
Organism: Pontibacillus sp. HMF3514 (Prokaryotes > Bacteria > Bacilli > Pontibacillus)
Genes are placed on KEGG's reference pathway by orthology. The organism may not use every step.

## Reaction sequence 1
(1) L-Aspartate => 4-Phospho-L-aspartate. ATP + L-Aspartate <=> ADP + 4-Phospho-L-aspartate (R00480, EC 2.7.2.4). Catalysed by aspartate kinase: dapG (GS400_09460), GS400_13080.
(2) 4-Phospho-L-aspartate => L-Aspartate 4-semialdehyde. L-Aspartate 4-semialdehyde + Orthophosphate + NADP+ <=> 4-Phospho-L-aspartate + NADPH + H+ (R02291, EC 1.2.1.11). Catalysed by aspartate-semialdehyde dehydrogenase: asd (GS400_09455).
(3) L-Aspartate 4-semialdehyde <=> L-Homoserine. L-Homoserine + NAD+ <=> L-Aspartate 4-semialdehyde + NADH + H+ (R01773, EC 1.1.1.3). Catalysed by homoserine dehydrogenase: GS400_12590. Alternatively: L-Homoserine + NADP+ <=> L-Aspartate 4-semialdehyde + NADPH + H+ (R01775, EC 1.1.1.3). Catalysed by homoserine dehydrogenase: GS400_12590.
(4) L-Homoserine => O-Phospho-L-homoserine. ATP + L-Homoserine <=> ADP + O-Phospho-L-homoserine (R01771, EC 2.7.1.39). Catalysed by homoserine kinase: thrB (GS400_12600).
(5) O-Phospho-L-homoserine => L-Threonine. O-Phospho-L-homoserine + H2O <=> L-Threonine + Orthophosphate (R01466, EC 4.2.3.1). Catalysed by threonine synthase: GS400_12595.

## Reaction sequence 2
(1) L-Aspartate => 4-Phospho-L-aspartate. Reaction R00480 (dapG, GS400_13080), as in step 1 of reaction sequence 1.
(2) 4-Phospho-L-aspartate => L-Aspartate 4-semialdehyde. Reaction R02291 (asd), as in step 2 of reaction sequence 1.
(3) L-Aspartate 4-semialdehyde => L-2,4-Diaminobutanoate. L-Glutamate + L-Aspartate 4-semialdehyde <=> 2-Oxoglutarate + L-2,4-Diaminobutanoate (R06977, EC 2.6.1.76). Catalysed by diaminobutyrate-2-oxoglutarate transaminase: ectB (GS400_03210).
(4) L-2,4-Diaminobutanoate => N(gamma)-Acetyldiaminobutyrate. L-2,4-Diaminobutanoate + Acetyl-CoA <=> N(gamma)-Acetyldiaminobutyrate + CoA (R06978, EC 2.3.1.178). Catalysed by L-2,4-diaminobutyric acid acetyltransferase: ectA (GS400_03215).
(5) N(gamma)-Acetyldiaminobutyrate => Ectoine. N(gamma)-Acetyldiaminobutyrate <=> H2O + Ectoine (R06979, EC 4.2.1.108). Catalysed by L-ectoine synthase: GS400_19175.

## Reaction sequence 3
(1) 3-Phospho-D-glycerate <=> 3-Phosphonooxypyruvate. 3-Phospho-D-glycerate + NAD+ <=> 3-Phosphonooxypyruvate + NADH + H+ (R01513, EC 1.1.1.95). Catalysed by D-3-phosphoglycerate dehydrogenase / 2-oxoglutarate reductase: GS400_13265.
(2) 3-Phosphonooxypyruvate <=> O-Phospho-L-serine. O-Phospho-L-serine + 2-Oxoglutarate <=> 3-Phosphonooxypyruvate + L-Glutamate (R04173, EC 2.6.1.52). Catalysed by phosphoserine aminotransferase: serC (GS400_13270).
(3) O-Phospho-L-serine => L-Serine. O-Phospho-L-serine + H2O <=> L-Serine + Orthophosphate (R00582, EC 3.1.3.3). Catalysed by phosphoserine phosphatase: GS400_13260.

## Reaction sequence 4
(1) Choline => Betaine aldehyde. Choline + Acceptor <=> Betaine aldehyde + Reduced acceptor (R01025, EC 1.1.99.1). Catalysed by choline dehydrogenase: betA (GS400_02120).
(2) Betaine aldehyde => Betaine. Betaine aldehyde + NAD+ + H2O <=> Betaine + NADH + 2 H+ (R02565, EC 1.2.1.8). Catalysed by betaine-aldehyde dehydrogenase: betB (GS400_02115). Alternatively: Betaine aldehyde + NADP+ + H2O <=> Betaine + NADPH + 2 H+ (R02566, EC 1.2.1.8). Catalysed by betaine-aldehyde dehydrogenase: betB.

## Reaction sequence 5
(1) Glycine + Lipoylprotein <=> [Protein]-S8-aminomethyldihydrolipoyllysine + CO2 (R03425, EC 1.4.4.2). Catalysed by glycine cleavage system P protein (glycine dehydrogenase) subunit 1: GS400_13285; glycine cleavage system P protein (glycine dehydrogenase) subunit 2: GS400_13280.
(2) [Protein]-S8-aminomethyldihydrolipoyllysine + Tetrahydrofolate <=> Dihydrolipoylprotein + 5,10-Methylenetetrahydrofolate + Ammonia (R04125, EC 2.1.2.10). Catalysed by glycine cleavage system T protein (aminomethyltransferase): gcvT (GS400_13290).
(3) Dihydrolipoylprotein => Lipoylprotein. Dihydrolipoylprotein + NAD+ <=> Lipoylprotein + NADH + H+ (R03815, EC 1.8.1.4). Catalysed by dihydrolipoyl dehydrogenase: lpdA (GS400_08325), lpdA (GS400_11765), lpdA (GS400_13040).
(4) From the substrate of step 2: Glycine + Tetrahydrofolate => Ammonia + 5,10-Methylenetetrahydrofolate. Glycine + Tetrahydrofolate + NAD+ <=> 5,10-Methylenetetrahydrofolate + Ammonia + CO2 + NADH + H+ (R01221, EC 1.4.1.27). Catalysed by glycine cleavage system P protein (glycine dehydrogenase) subunit 1: GS400_13285; glycine cleavage system P protein (glycine dehydrogenase) subunit 2: GS400_13280; dihydrolipoyl dehydrogenase: lpdA; glycine cleavage system T protein (aminomethyltransferase): gcvT; glycine cleavage system H protein: gcvH (GS400_16100).

## Further reactions
Glycine <=> L-Serine. 5,10-Methylenetetrahydrofolate + Glycine + H2O <=> Tetrahydrofolate + L-Serine (R00945, EC 2.1.2.1). Catalysed by glycine hydroxymethyltransferase: GS400_18075.
L-Serine => Pyruvate. L-Serine <=> Pyruvate + Ammonia (R00220, EC 4.3.1.17, 4.3.1.19). Catalysed by L-serine dehydratase: sdaAB (GS400_08975), sdaAA (GS400_08980); threonine dehydratase: ilvA (GS400_03575).
Betaine => N,N-Dimethylglycine. Betaine + L-Homocysteine <=> N,N-Dimethylglycine + L-Methionine (R02821, EC 2.1.1.5). Catalysed by betaine-homocysteine S-methyltransferase: GS400_01695.
L-Cystathionine <=> L-Cysteine. L-Cystathionine + H2O <=> L-Cysteine + Ammonia + 2-Oxobutanoate (R01001, EC 4.4.1.1). Catalysed by cystathionine gamma-lyase / homocysteine desulfhydrase: GS400_02555.
L-Threonine <=> Glycine. L-Threonine <=> Glycine + Acetaldehyde (R00751, EC 4.1.2.48). Catalysed by threonine aldolase: ltaE (GS400_19295).
Glycine <=> L-2-Amino-3-oxobutanoic acid. Acetyl-CoA + Glycine <=> CoA + L-2-Amino-3-oxobutanoic acid (R00371, EC 2.3.1.29). Catalysed by glycine C-acetyltransferase: GS400_09600.
Glycine <=> L-Allothreonine. L-Allothreonine <=> Glycine + Acetaldehyde (R06171, EC 4.1.2.48). Catalysed by threonine aldolase: ltaE.
L-Threonine => 2-Oxobutanoate. L-Threonine <=> 2-Oxobutanoate + Ammonia (R00996, EC 4.3.1.19). Catalysed by threonine dehydratase: ilvA.
L-Threonine => L-2-Amino-3-oxobutanoic acid. L-Threonine + NAD+ <=> L-2-Amino-3-oxobutanoic acid + NADH + H+ (R01465, EC 1.1.1.103). Catalysed by threonine 3-dehydrogenase: tdh (GS400_09590).
L-Serine => L-Tryptophan. L-Serine + Indoleglycerol phosphate <=> L-Tryptophan + D-Glyceraldehyde 3-phosphate + H2O (R02722, EC 4.2.1.20). Catalysed by tryptophan synthase alpha chain: GS400_03120; tryptophan synthase beta chain: trpB (GS400_03115).
D-Glycerate => 2-Phospho-D-glycerate. D-Glycerate + ATP <=> 2-Phospho-D-glycerate + ADP (R08572, EC 2.7.1.165). Catalysed by glycerate 2-kinase: GS400_06125.
2-Phospho-D-glycerate <=> 3-Phospho-D-glycerate (R01518, EC 5.4.2.11, 5.4.2.12). Catalysed by 2,3-bisphosphoglycerate-dependent phosphoglycerate mutase: GS400_01985, GS400_05615, GS400_10460, GS400_12255; 2,3-bisphosphoglycerate-independent phosphoglycerate mutase: GS400_16525.

This pathway is Glycine, serine and threonine metabolism - Pontibacillus sp. HMF3514.
KEGG pathway pof00260
Class: Metabolism > Amino acid metabolism

Serine is derived from 3-phospho-D-glycerate, an intermediate of glycolysis, and glycine is derived from serine. Threonine is an essential amino acid, which animals cannot synthesize. In bacteria and plants, threonine is derived from aspartate.

## Modules complete in this genome
Serine biosynthesis, glycerate-3P => serine (M00020)
Ectoine biosynthesis, aspartate => ectoine (M00033)
Threonine biosynthesis, aspartate => homoserine => threonine (M00018)
Betaine biosynthesis, choline => betaine (M00555)
Glycine cleavage system (M00621)
